Lipoprotein biosynthesis (signal peptide cleavage) in Mucilaginibacter ginkgonis

Class: Protein modification. Proteins placed by automatic annotation (unreviewed entries).

Other members. Genes: lspA (GO620_013995, A0A6I4HZ54), lspA (GO620_016550, A0A6I4INE6)
